Pathway: Viral life cycle - HIV-1 - Paraburkholderia kirstenboschensis
KEGG pathway pkf03250
Organism: Paraburkholderia kirstenboschensis (Prokaryotes > Bacteria > Betaproteobacteria > Paraburkholderia)
The steps and any description are KEGG's general ones. This genome's genes are matched to them by orthology.
Class: Genetic Information Processing > Information processing in viruses

Genes:
RW095_25605: peptidylprolyl isomerase [K03767; EC 5.2.1.8]
